Organism: Erythrobacter longus. Proteins placed by automatic annotation (unreviewed entries).

Other members. Genes: EH31_16030 (A0A074M5S8)

Pathway: fatty acid beta-oxidation (lipid metabolism) in Erythrobacter longus.
